# Protein homeostasis > protein repair > protein-L-isoaspartate methyltransferase

Organism: Salvia bowleyana
Source: MapMan bin assignment (PLAZA 5.0)

Genes assigned to this bin (3):
- SalBow6G6880
- SalBow5G2064
- SalBow5G1694

Identifier: 19.5.1
Parent bin: Protein homeostasis > protein repair
